# Protein modification > phosphorylation > CMGC protein kinase superfamily > CK-II protein kinase heterodimer

Organism: Beta vulgaris subsp. vulgaris
Source: MapMan bin assignment (MapMan store resource 534)

Protein modification > phosphorylation > CMGC protein kinase superfamily > CK-II protein kinase heterodimer > catalytic subunit alpha (2):
bv6_128030_scua, bv6_127880_usqz

Protein modification > phosphorylation > CMGC protein kinase superfamily > CK-II protein kinase heterodimer > regulatory subunit beta (2):
bv5_124980_ckye, bv1_017430_nsyc

Identifier: 18.4.3.9
Parent bin: Protein modification > phosphorylation > CMGC protein kinase superfamily
Child terms with annotated genes: Protein modification > phosphorylation > CMGC protein kinase superfamily > CK-II protein kinase heterodimer > catalytic subunit alpha (2); Protein modification > phosphorylation > CMGC protein kinase superfamily > CK-II protein kinase heterodimer > regulatory subunit beta (2)
